L-valine degradation in Ananas comosus

Class: Amino-acid degradation. Proteins placed by automatic annotation (unreviewed entries).

Member: 3-hydroxyisobutyrate dehydrogenase (EC 1.1.1.31). Genes: LOC109724967 (A0A199V368)
  3-hydroxy-2-methylpropanoate + NAD(+) = 2-methyl-3-oxopropanoate + NADH + H(+) [RHEA:17681]
